2-deoxy-D-ribose 1-phosphate degradation in Haloferax prahovense DSM 18310

Class: Carbohydrate degradation. Proteins placed by automatic annotation (unreviewed entries).

Sub-pathway: D-glyceraldehyde 3-phosphate and acetaldehyde from 2-deoxy-alpha-D-ribose 1-phosphate
Step 2 of 2: deoxyribose-phosphate aldolase (EC 4.1.2.4). Genes: deoC (C457_13074, M0G458)
  2-deoxy-D-ribose 5-phosphate = D-glyceraldehyde 3-phosphate + acetaldehyde [RHEA:12821]
